A KEGG organism pathway
Organism: Leishmania infantum (Eukaryotes > Protists > Euglenozoa > Kinetoplasts)
The steps and any description are KEGG's general ones. This genome's genes are matched to them by orthology.

Reactions
- L-Tyrosine => L-Tyrosyl-tRNA(Tyr). ATP + L-Tyrosine + tRNA(Tyr) <=> AMP + Diphosphate + L-Tyrosyl-tRNA(Tyr) (R02918, EC 6.1.1.1). Catalysed by tyrosyl-tRNA synthetase: LINJ_14_1460.
- L-Alanine => L-Alanyl-tRNA. ATP + L-Alanine + tRNA(Ala) <=> AMP + Diphosphate + L-Alanyl-tRNA (R03038, EC 6.1.1.7). Catalysed by alanyl-tRNA synthetase: LINJ_22_1390, LINJ_15_0720.
- L-Arginine => L-Arginyl-tRNA(Arg). ATP + L-Arginine + tRNA(Arg) <=> AMP + Diphosphate + L-Arginyl-tRNA(Arg) (R03646, EC 6.1.1.19). Catalysed by arginyl-tRNA synthetase: LINJ_27_1230.
- L-Asparagine => L-Asparaginyl-tRNA(Asn). ATP + L-Asparagine + tRNA(Asn) <=> AMP + Diphosphate + L-Asparaginyl-tRNA(Asn) (R03648, EC 6.1.1.22). Catalysed by asparaginyl-tRNA synthetase: LINJ_34_2110.
- L-Cysteine => L-Cysteinyl-tRNA(Cys). ATP + L-Cysteine + tRNA(Cys) <=> AMP + Diphosphate + L-Cysteinyl-tRNA(Cys) (R03650, EC 6.1.1.16). Catalysed by cysteinyl-tRNA synthetase: LINJ.12.0230.
- L-Glutamine => Glutaminyl-tRNA. ATP + L-Glutamine + tRNA(Gln) <=> AMP + Diphosphate + Glutaminyl-tRNA (R03652, EC 6.1.1.18). Catalysed by glutaminyl-tRNA synthetase: LINJ_15_1490.
- Glycine => Glycyl-tRNA(Gly). ATP + Glycine + tRNA(Gly) <=> AMP + Diphosphate + Glycyl-tRNA(Gly) (R03654, EC 6.1.1.14). Catalysed by glycyl-tRNA synthetase: LINJ_36_4030.
- L-Histidine => L-Histidyl-tRNA(His). ATP + L-Histidine + tRNA(His) <=> AMP + Diphosphate + L-Histidyl-tRNA(His) (R03655, EC 6.1.1.21). Catalysed by histidyl-tRNA synthetase: LINJ_30_0650.
- L-Isoleucine => L-Isoleucyl-tRNA(Ile). ATP + L-Isoleucine + tRNA(Ile) <=> AMP + Diphosphate + L-Isoleucyl-tRNA(Ile) (R03656, EC 6.1.1.5). Catalysed by isoleucyl-tRNA synthetase: ILERS (LINJ_36_5870).
- L-Leucine => L-Leucyl-tRNA. ATP + L-Leucine + tRNA(Leu) <=> AMP + Diphosphate + L-Leucyl-tRNA (R03657, EC 6.1.1.4). Catalysed by leucyl-tRNA synthetase: LINJ_13_1000.
- L-Lysine => L-Lysyl-tRNA. ATP + L-Lysine + tRNA(Lys) <=> AMP + Diphosphate + L-Lysyl-tRNA (R03658, EC 6.1.1.6). Catalysed by lysyl-tRNA synthetase, class II: LINJ_30_0130, LINJ_15_0270.
- L-Methionine => L-Methionyl-tRNA. ATP + L-Methionine + tRNA(Met) <=> AMP + Diphosphate + L-Methionyl-tRNA (R03659, EC 6.1.1.10). Catalysed by methionyl-tRNA synthetase: LINJ_21_0890.
- L-Methionyl-tRNA + 10-Formyltetrahydrofolate <=> Tetrahydrofolate + N-Formylmethionyl-tRNA (R03940, EC 2.1.2.9). Catalysed by methionyl-tRNA formyltransferase: LINJ_32_2390.
- L-Phenylalanine => L-Phenylalanyl-tRNA(Phe). ATP + L-Phenylalanine + tRNA(Phe) <=> AMP + Diphosphate + L-Phenylalanyl-tRNA(Phe) (R03660, EC 6.1.1.20). Catalysed by phenylalanyl-tRNA synthetase alpha chain: LINJ_32_0920; phenylalanyl-tRNA synthetase beta chain: LINJ_19_1010.
- L-Proline => L-Prolyl-tRNA(Pro). ATP + L-Proline + tRNA(Pro) <=> AMP + Diphosphate + L-Prolyl-tRNA(Pro) (R03661, EC 6.1.1.15). Catalysed by prolyl-tRNA synthetase: LINJ_18_1220, LINJ_18_1230.
- L-Serine => L-Seryl-tRNA(Ser). ATP + L-Serine + tRNA(Ser) <=> AMP + Diphosphate + L-Seryl-tRNA(Ser) (R03662, EC 6.1.1.11). Catalysed by seryl-tRNA synthetase: LINJ_11_0100.
- L-Threonine => L-Threonyl-tRNA(Thr). ATP + L-Threonine + tRNA(Thr) <=> AMP + Diphosphate + L-Threonyl-tRNA(Thr) (R03663, EC 6.1.1.3). Catalysed by threonyl-tRNA synthetase: LINJ_35_1420.
- L-Tryptophan => L-Tryptophanyl-tRNA(Trp). ATP + L-Tryptophan + tRNA(Trp) <=> AMP + Diphosphate + L-Tryptophanyl-tRNA(Trp) (R03664, EC 6.1.1.2). Catalysed by tryptophanyl-tRNA synthetase: LINJ_29_0060, LINJ_23_0340.
- L-Valine => L-Valyl-tRNA(Val). ATP + L-Valine + tRNA(Val) <=> AMP + Diphosphate + L-Valyl-tRNA(Val) (R03665, EC 6.1.1.9). Catalysed by valyl-tRNA synthetase: LINJ_30_3170.
- L-Aspartate => L-Aspartyl-tRNA(Asp). tRNA(Asp) + L-Aspartate + ATP <=> L-Aspartyl-tRNA(Asp) + Diphosphate + AMP (R05577, EC 6.1.1.12). Catalysed by aspartyl-tRNA synthetase: LINJ_21_1120; aspartyl-tRNA synthetase: LINJ_30_0470.
- L-Glutamate => L-Glutamyl-tRNA(Glu). tRNA(Glu) + L-Glutamate + ATP <=> L-Glutamyl-tRNA(Glu) + Diphosphate + AMP (R05578, EC 6.1.1.17). Catalysed by glutamyl-tRNA synthetase: LINJ_30_3290.
- L-Serine => L-Seryl-tRNA(Sec). ATP + L-Serine + tRNA(Sec) <=> AMP + Diphosphate + L-Seryl-tRNA(Sec) (R08218, EC 6.1.1.11). Catalysed by seryl-tRNA synthetase: LINJ_11_0100.
- O-Phosphoseryl-tRNA(Sec) => L-Selenocysteinyl-tRNA(Sec). O-Phosphoseryl-tRNA(Sec) + Selenophosphoric acid + H2O <=> L-Selenocysteinyl-tRNA(Sec) + 2 Orthophosphate (R08224, EC 2.9.1.2). Catalysed by O-phospho-L-seryl-tRNASec:L-selenocysteinyl-tRNA synthase: LINJ_09_1000.

Other genes on the map
- LINJ_33_tRNA3: tRNA-Ala [K14218]
- LINJ_17_tRNA3: tRNA-Ala [K14218]
- LINJ_31_tRNA1: tRNA-Al [K14218]
- LINJ_33_tRNA1: tRNA-Arg [K14219]
- LINJ_23_tRNA7: tRNA-Arg [K14219]
- LINJ_33_tRNA2: tRNA-Arg [K14219]
- LINJ_05_tRNA1: tRNA-Arg [K14219]
- LINJ_11_tRNA3: tRNA-Arg [K14219]
- LINJ_23_tRNA4: tRNA-Arg [K14219]
- LINJ_09_tRNA8: tRNA-Arg [K14219]
- LINJ_07_tRNA1: tRNA-Arg [K14219]
- LINJ_10_tRNA3: tRNA-Asn [K14220]
- LINJ_17_tRNA1: tRNA-Asp [K14221]
- LINJ_24_tRNA5: tRNA-Asp [K14221]
- LINJ_36_tRNA3: tRNA-Cys [K14222]
- LINJ_23_tRNA3: tRNA-Gln [K14223]
- LINJ_16_tRNA1: tRNA-Gln [K14223]
- LINJ_36_tRNA2: tRNA-Gln [K14223]
- LINJ_24_tRNA2: tRNA-Gln [K14223]
- LINJ_09_tRNA6: tRNA-Glu [K14224]
- LINJ_31_tRNA3: tRNA-Glu [K14224]
- LINJ_23_tRNA9: tRNA-Gly [K14225]
- LINJ_10_tRNA2: tRNA-Gly [K14225]
- LINJ_31_tRNA2: tRNA-Gly [K14225]
- LINJ_11_tRNA1: tRNA-Gly [K14225]
- LINJ_09_tRNA4: tRNA-His [K14226]
- LINJ_09_tRNA9: tRNA-His [K14226]
- LINJ_23_tRNA1: tRNA-Ile [K14227]
- LINJ_34_tRNA2: tRNA-Ile [K14227]
- LINJ_29_tRNA1: tRNA-Leu [K14228]
- LINJ_36_tRNA4: tRNA-Leu [K14228]
- LINJ_09_tRNA2: tRNA-Leu [K14228]
- LINJ_23_tRNA5: tRNA-Leu [K14228]
- LINJ_34_tRNA4: tRNA-Leu [K14228]
- LINJ_24_tRNA3: tRNA-Leu [K14228]
- LINJ_23_tRNA8: tRNA-Lys [K14229]
- LINJ_03_tRNA1: tRNA-Lys [K14229]
- LINJ_21_tRNA4: tRNA-Lys [K14229]
- LINJ_10_tRNA1: tRNA-Lys [K14229]
- LINJ_09_tRNA1: tRNA-Met [K14230]
- LINJ_36_tRNA5: tRNA-Met [K14230]
- LINJ_11_tRNA2: tRNA-Met [K14230]
- LINJ_34_tRNA3: tRNA-Met [K14230]
- LINJ_09_tRNA5: tRNA-Phe [K14231]
- LINJ_31_tRNA4: tRNA-Phe [K14231]
- LINJ_24_tRNA1: tRNA-Pro [K14232]
- LINJ_34_tRNA9: tRNA-Pro [K14232]
- LINJ_36_tRNA6: tRNA-Pro [K14232]
- LINJ_21_tRNA2: tRNA-Pro [K14232]
- LINJ_36_tRNA1: tRNA-Pro [K14232]
- LINJ_29_tRNA2: tRNA-Ser [K14233]
- LINJ_31_tRNA5: tRNA-Ser [K14233]
- LINJ_17_tRNA2: tRNA-Ser [K14233]
- LINJ_21_tRNA1: tRNA-Ser [K14233]
- LINJ_34_tRNA5: tRNA-Ser [K14233]
- LINJ_23_tRNA6: tRNA-Thr [K14234]
- LINJ_30_tRNA1: tRNA-Thr [K14234]
- LINJ_34_tRNA8: tRNA-Thr [K14234]
- LINJ_23_tRNA10: tRNA-Trp [K14235]
- LINJ_34_tRNA7: tRNA-Tyr [K14236]
- LINJ_23_tRNA2: tRNA-Val [K14237]
- LINJ_21_tRNA3: tRNA-Val [K14237]
- LINJ_34_tRNA1: tRNA-Val [K14237]
- LINJ_09_tRNA3: tRNA-Val [K14237]
- LINJ_09_tRNA7: tRNA-Val [K14237]

The pathway described above: Aminoacyl-tRNA biosynthesis - Leishmania infantum
KEGG pathway lif00970
Class: Genetic Information Processing > Translation
